Lipoate biosynthesis in Gallaecimonas mangrovi HK-28

Genome GCF_003367375.1 (Gammaproteobacteria); 3 of 3 orthologous groups present.

- LipA, Lipoate synthase (COG0320; EC 2.8.1.8): DW350_RS13180 (WP_115719374.1, 321 aa)
- LipB, Lipoate-protein ligase B (COG0321; EC 2.3.1.181): DW350_RS13175 (WP_115719373.1, 217 aa)
- LplA, Lipoate-protein ligase A (COG0095; EC 6.3.1.20): DW350_RS04240 (WP_115717678.1, 340 aa)
